One subsystem of EMBL GEMs Methylogaea oryzae JCM 16910, a genome-scale metabolic model of Methylogaea oryzae JCM 16910: 24 reactions and 8 genes.
The model file names no subsystems; reactions are grouped by the subsystem or pathway that their identifiers have in BiGG, VMH, KEGG or MetaCyc, so a group may be only a fragment of its pathway.

- Arsenate + 2 Reduced glutathione → Arsenite + Oxidized glutathione + H2O in the cytosol. Arsenate reductase (EC 1.20.4.1), encoded by WP_054774526.1.
- Calcium [cytosol] + Sodium [periplasm] ⇌ Sodium [cytosol] + Calcium [periplasm]. Calcium / sodium antiporter (1:1), no gene assigned.
- Cadmium [periplasm] → Cadmium [cytosol]. Cadmium (+2) transport in via permease (no H+), encoded by WP_054772721.1.
- H+ [cytosol] + 2 Chloride [periplasm] → 2 Chloride [cytosol] + H+ [periplasm]. Chloride transport out via proton antiport (2:1) (periplasm), no gene assigned.
- Co2+ [periplasm] → Co2+ [cytosol]. Cobalt transport in via permease (no H+), encoded by WP_054772721.1.
- Cu2+ [periplasm] → Cu2+ [cytosol]. Copper transport in via permease (no H+), encoded by WP_054772721.1.
- Fe2+ [periplasm] → Fe2+ [cytosol]. Iron (+2) transport in via permease (no H+), encoded by WP_054772721.1.
- ATP [cytosol] + H2O [cytosol] + Fe-enterobactin [periplasm] → ADP [cytosol] + Fe-enterobactin [cytosol] + H+ [cytosol] + Phosphate [cytosol]. Fe-enterobactin transport via ABC system (periplasm) (EC 3.6.3.34), no gene assigned.
- 2 Fe-enterobactin + Reduced riboflavin → 2 Enterochelin + 2 Fe2+ + 2 H+ + Riboflavin in the cytosol. Fe-enterobactin reduction (Fe(III)-unloading), no gene assigned.
- Enterochelin + 3 H2O → 3 2,3-dihydroxybenzoylserine + 3 H+ in the cytosol. Enterochelin Esterase (EC 3.1.1), no gene assigned.
- Enterochelin [periplasm] + H+ [periplasm] → H+ [cytosol] + Enterochelin [extracellular space]. Enterochelin transport (secretion periplasm), encoded by WP_054772569.1 or WP_054775064.1 or WP_082411361.1.
- Mn2+ [periplasm] → Mn2+ [cytosol]. Manganese transport in via permease (no H+), encoded by WP_054772721.1.
- Sodium [cytosol] + H+ [periplasm] → H+ [cytosol] + Sodium [periplasm]. Sodium transport out via proton antiport (cytoplasm to periplasm), encoded by WP_054774553.1.
- Ammonium [periplasm] ⇌ Ammonium [cytosol]. Ammonia reversible transport (periplasm), spontaneous (no gene).
- Nickel [cytosol] + H+ [periplasm] → H+ [cytosol] + Nickel [periplasm]. Nickle (Ni+2) transport out via proton antiport (periplasm), no gene assigned.
- O2 [periplasm] ⇌ O2 [cytosol]. O2 transport via diffusion (periplasm), spontaneous (no gene).
- ATP [cytosol] + H2O [cytosol] + Phosphate [periplasm] → ADP [cytosol] + H+ [cytosol] + 2 Phosphate [cytosol]. Phosphate transport via ABC system (uptake, periplasm) (EC 3.6.3.27), no gene assigned.
- ATP [cytosol] + H2O [cytosol] + Salmochelin-S4-Fe-III [periplasm] → ADP [cytosol] + H+ [cytosol] + Phosphate [cytosol] + Salmochelin-S4-Fe-III [cytosol]. Salmochelin S4 Fe III transport via ABC system periplasm, no gene assigned.
- Reduced riboflavin + 2 Salmochelin-S4-Fe-III → 2 Fe2+ + 2 H+ + Riboflavin + 2 Salmochelin-S4 in the cytosol. Salmochelin S4 Fe III reduction Fe III unloading, no gene assigned.
- H+ [periplasm] + Salmochelin-S4 [periplasm] → H+ [cytosol] + Salmochelin-S4 [extracellular space]. Salmochelin S4 transport secretion periplasm, no gene assigned.
- H+ [periplasm] + Sulfate [periplasm] → H+ [cytosol] + Sulfate [cytosol]. Sulfate transport in via proton symport (periplasm to cytoplasm), no gene assigned.
- Zinc [periplasm] → Zinc [cytosol]. Zinc transport in via permease (no H+), encoded by WP_054772721.1.
- H+ [periplasm] + Potassium [periplasm] → H+ [cytosol] + Potassium [cytosol]. Potassium transport in via proton symport (periplasm), encoded by WP_054773892.1 or WP_054774732.1.
- Potassium [cytosol] + H+ [periplasm] → H+ [cytosol] + Potassium [periplasm]. Potassium transport out via proton antiport (periplasm), encoded by WP_054773892.1.

Genes: WP_054774526.1, WP_054772721.1, WP_054772569.1, WP_054775064.1, WP_082411361.1, WP_054773892.1, WP_054774732.1, WP_054774553.1

Subsystem: Inorganic Ion Transport and Metabolism